N(7)-methylguanine-tRNA biosynthesis in Alteribacillus iranensis

Class: tRNA modification. Proteins placed by automatic annotation (unreviewed entries).

Member: tRNA (guanine(46)-N(7))-methyltransferase (EC 2.1.1.33). Genes: trmB (SAMN05192532_106217, A0A1I2EQY2)
  guanosine(46) in tRNA + S-adenosyl-L-methionine = N(7)-methylguanosine(46) in tRNA + S-adenosyl-L-homocysteine [RHEA:42708]
